Carbohydrate metabolism > plastidial glycolysis
Chara braunii, MapMan bin assignment (PLAZA 5.0)

Identifier: 3.12
Parent bin: Carbohydrate metabolism
Child terms with annotated genes: Carbohydrate metabolism > plastidial glycolysis > fructose-1,6-bisphosphate aldolase (1); Carbohydrate metabolism > plastidial glycolysis > phosphoglycerate mutase (1); Carbohydrate metabolism > plastidial glycolysis > enolase (1); Carbohydrate metabolism > plastidial glycolysis > pyruvate kinase (4)

Carbohydrate metabolism > plastidial glycolysis > fructose-1,6-bisphosphate aldolase (1):
CBR_g38009

Carbohydrate metabolism > plastidial glycolysis > phosphoglycerate mutase (1):
CBR_g19456

Carbohydrate metabolism > plastidial glycolysis > enolase (1):
CBR_g19863

Carbohydrate metabolism > plastidial glycolysis > pyruvate kinase (4):
CBR_g38625, CBR_g38623, CBR_g3803, CBR_g22263
